# Butanoate metabolism - Rhizobium tumorigenes
KEGG pathway rtu00650
Organism: Rhizobium tumorigenes (Prokaryotes > Bacteria > Alphaproteobacteria > Rhizobium)
Derived from the reference map by orthology, which does not show that the pathway is active here.
Class: Metabolism > Carbohydrate metabolism

GABA (gamma-Aminobutyrate) shunt (module M00027, partly present):
Step 1: L-Glutamate => 4-Aminobutanoate. Reaction R00261. No gene is listed for this step.
Step 2: 4-Aminobutanoate <=> Succinate semialdehyde. 4-Aminobutanoate + Pyruvate <=> Succinate semialdehyde + L-Alanine (R10178, EC 2.6.1.96). Catalysed by 4-aminobutyrate---pyruvate transaminase: PR017_26140.
Step 3: Succinate semialdehyde => Succinate. Succinate semialdehyde + NAD+ + H2O <=> Succinate + NADH + H+ (R00713, EC 1.2.1.16). Catalysed by succinate-semialdehyde dehydrogenase / glutarate-semialdehyde dehydrogenase: PR017_12720, PR017_25725, PR017_28185. Alternatively: Succinate semialdehyde + NADP+ + H2O <=> Succinate + NADPH + H+ (R00714, EC 1.2.1.16, 1.2.1.79). Catalysed by succinate-semialdehyde dehydrogenase / glutarate-semialdehyde dehydrogenase: PR017_12720, PR017_25725, PR017_28185.

Further reactions:
- Acetyl-CoA <=> Acetoacetyl-CoA. 2 Acetyl-CoA <=> CoA + Acetoacetyl-CoA (R00238, EC 2.3.1.9). Catalysed by acetyl-CoA C-acetyltransferase: PR017_00930, PR017_15005.
- Acetoacetate <=> (R)-3-Hydroxybutanoate. (R)-3-Hydroxybutanoate + NAD+ <=> Acetoacetate + NADH + H+ (R01361, EC 1.1.1.30). Catalysed by 3-hydroxybutyrate dehydrogenase: PR017_10505.
- Acetoacetate => Acetoacetyl-CoA. ATP + Acetoacetate + CoA <=> AMP + Diphosphate + Acetoacetyl-CoA (R01357, EC 6.2.1.16). Catalysed by acetoacetyl-CoA synthetase: PR017_01495.
- Succinate <=> Fumarate. Quinone + Succinate <=> Hydroquinone + Fumarate (R02164, EC 1.3.5.1). Catalysed by succinate dehydrogenase flavoprotein subunit: sdhA (PR017_14350); succinate dehydrogenase iron-sulfur subunit: PR017_14335; succinate dehydrogenase cytochrome b subunit: sdhC (PR017_14360); succinate dehydrogenase membrane anchor subunit: sdhD (PR017_14355).
- (R)-Malate <=> Pyruvate. (R)-Malate + NAD+ <=> Pyruvate + CO2 + NADH + H+ (R00215, EC 1.1.1.83). Catalysed by tartrate dehydrogenase/decarboxylase / D-malate dehydrogenase: PR017_28180.
- Pyruvate => (S)-2-Acetolactate. (S)-2-Acetolactate + CO2 <=> 2 Pyruvate (R00226, EC 2.2.1.6). Catalysed by acetolactate synthase I/II/III large subunit: PR017_08930, PR017_09395; acetolactate synthase I/III small subunit: ilvN (PR017_08915).
- (R)-Acetoin <=> (R,R)-Butane-2,3-diol. (R,R)-Butane-2,3-diol + NAD+ <=> (R)-Acetoin + NADH + H+ (R02946, EC 1.1.1.4). Catalysed by (R,R)-butanediol dehydrogenase / meso-butanediol dehydrogenase / diacetyl reductase: PR017_27925.
- Diacetyl => (R)-Acetoin. (R)-Acetoin + NAD+ <=> Diacetyl + NADH + H+ (R02855, EC 1.1.1.303). Catalysed by (R,R)-butanediol dehydrogenase / meso-butanediol dehydrogenase / diacetyl reductase: PR017_27925.
- Crotonoyl-CoA <=> (S)-3-Hydroxybutanoyl-CoA. (S)-3-Hydroxybutanoyl-CoA <=> Crotonoyl-CoA + H2O (R03026, EC 4.2.1.17). Catalysed by enoyl-CoA hydratase: PR017_17750; 3-hydroxyacyl-CoA dehydrogenase / enoyl-CoA hydratase / 3-hydroxybutyryl-CoA epimerase: PR017_00940.
- (S)-3-Hydroxybutanoyl-CoA <=> Acetoacetyl-CoA. (S)-3-Hydroxybutanoyl-CoA + NAD+ <=> Acetoacetyl-CoA + NADH + H+ (R01975, EC 1.1.1.35). Catalysed by 3-hydroxyacyl-CoA dehydrogenase / enoyl-CoA hydratase / 3-hydroxybutyryl-CoA epimerase: PR017_00940; 3-hydroxyacyl-CoA dehydrogenase: PR017_11450.
- (S)-3-Hydroxybutanoyl-CoA <=> Acetoacetyl-CoA. (S)-3-Hydroxybutanoyl-CoA + NADP+ <=> Acetoacetyl-CoA + NADPH + H+ (R01976, EC 1.1.1.157). Catalysed by 3-hydroxybutyryl-CoA dehydrogenase: PR017_13865.
- (S)-3-Hydroxybutanoyl-CoA <=> (R)-3-Hydroxybutanoyl-CoA (R03276, EC 5.1.2.3). Catalysed by 3-hydroxyacyl-CoA dehydrogenase / enoyl-CoA hydratase / 3-hydroxybutyryl-CoA epimerase: PR017_00940.
- (R)-3-Hydroxybutanoyl-CoA <=> Acetoacetyl-CoA. (R)-3-Hydroxybutanoyl-CoA + NADP+ <=> Acetoacetyl-CoA + NADPH + H+ (R01977, EC 1.1.1.36). Catalysed by acetoacetyl-CoA reductase: phbB (PR017_15000).
- (R)-3-Hydroxybutanoyl-CoA <=> Poly-beta-hydroxybutyrate. n (R)-3-Hydroxybutanoyl-CoA <=> Poly-beta-hydroxybutyrate + n CoA (R04254, EC 2.3.1.304). Catalysed by poly[(R)-3-hydroxyalkanoate] polymerase subunit PhaC: phaC (PR017_08160).
- Poly-beta-hydroxybutyrate <=> (R)-3-((R)-3-Hydroxybutanoyloxy)butanoate. Poly-beta-hydroxybutyrate + H2O <=> Poly[(R)-3-hydroxybutanoate]x + (R)-3-((R)-3-Hydroxybutanoyloxy)butanoate (R05118, EC 3.1.1.75). Catalysed by poly(3-hydroxybutyrate) depolymerase: phaZ (PR017_15670).
- Maleic acid <=> Fumarate (R01087, EC 5.2.1.1). Catalysed by maleate isomerase: PR017_19745.
- Succinyl-CoA <=> Succinate. Succinyl-CoA + Acetate <=> Acetyl-CoA + Succinate (R10343, EC 2.8.3.18). Catalysed by succinyl-CoA:acetate CoA-transferase: PR017_25730.
- meso-2,3-Butanediol <=> (S)-Acetoin. meso-2,3-Butanediol + NAD+ <=> (S)-Acetoin + NADH + H+ (R10504, EC 1.1.1.-). Catalysed by (R,R)-butanediol dehydrogenase / meso-butanediol dehydrogenase / diacetyl reductase: PR017_27925.
